Organism: Arabidopsis thaliana
Source: PlantRegMap
Method: promoter motif matches that lie in conserved elements or pass the FunTFBS conservation filter

Targets with a functional binding site (FunTFBS) (114):
AT5G10660, AT1G50930, AT5G38250, AT5G24879, CEN2, AT5G52780, AT5G48690, AT3G48220, AT4G33170, BAM6, AT1G49405, EYE, AT1G71410, AT1G08790, bZIP43, AT5G43450, AT1G69630, APG8A, CPK25, AT5G26114, AT1G06137, AT3G15860, ROPGEF8, AT2G21480, BIN4,
AT3G05620, AT1G74870, AT5G52880, RIC5, AT1G58122, AT5G61090, CNGC16, AT3G46080, ABCG28, AT5G49350, BIP3, AT5G17830, AT5G67385, AT4G33970, AT4G16745, AT3G05625, AT5G27220, HAC2, AT4G04404, AT5G24880, NAC077, RRP41, AT1G72760, AT3G18180, AT5G51440,
AT3G55650, AT3G25960, HT1, CPK34, ABCA3, MGP4, AT3G45730, CYP86C3, CLE9, AT1G58120, AT2G21640, AT5G24640, RHL41, HSP23.6-MITO, AT3G47660, AT5G39000, AT3G13900, AT5G13140, AT4G18450, AT3G43930, AT2G23400, PHOT1, XIE, AT2G31862, RPS6,
AT1G44130, CRF5, AT3G49970, MAP65-9, RTFL9, AT3G60966, AT5G60750, GDU1, PERK11, ABCG26, MYB119, AT2G47890, AT1G09170, AT4G38710, SYP112, AT2G29040, C2, AT5G22870, ATL1F, AT2G33855, AT3G04440, PTAC16, AT3G58820, XIC, AT3G03700,
AT5G51360, AT1G13920, DREB19, AT3G60328, AT3G46070, PRMT10, CYP96A5, CCD7, BZIP60, CRR1, AT5G57820, AT1G33670, AT3G53040, AT5G52090

Targets with a motif in a conserved element (276):
A7, AAC3, ABCA8, ABCB11, ABCB4, ABCG2, ABCG20, ACS11, AGL105, ANAC087, AOX1A, AOX1B, APX3, AT1G02570, AT1G03440, AT1G04990, AT1G06030, AT1G06330, AT1G06923, AT1G07120, AT1G07460, AT1G09880, AT1G10220, AT1G10800, AT1G10810,
AT1G13670, AT1G16770, AT1G17300, AT1G17345, AT1G18360, AT1G18960, AT1G19690, AT1G20180, AT1G21340, AT1G27660, AT1G28000, AT1G30757, AT1G33430, AT1G33811, AT1G33840, AT1G36922, AT1G43600, AT1G48510, AT1G49110, AT1G49390, AT1G51930, AT1G52680, AT1G60240, AT1G61610, AT1G62301,
AT1G63550, AT1G69300, AT1G69480, AT1G71300, AT1G73340, AT1G73602, AT1G73950, AT1G74910, AT1G77500, AT1G77730, AT1G78265, AT2G01554, AT2G02720, AT2G03250, AT2G04050, AT2G05360, AT2G07756, AT2G18193, AT2G19410, AT2G19630, AT2G20970, AT2G21760, AT2G21980, AT2G27505, AT2G29780,
AT2G29870, AT2G37660, AT2G38790, AT2G39650, AT2G42930, AT2G44930, AT2G45720, AT2G46190, AT2G46995, AT3G01085, AT3G01190, AT3G02100, AT3G02650, AT3G03060, AT3G05741, AT3G10320, AT3G10526, AT3G10680, AT3G11415, AT3G12540, AT3G15180, AT3G15359, AT3G15960, AT3G18670, AT3G19615,
AT3G22415, AT3G26430, AT3G26990, AT3G27630, AT3G46600, AT3G47180, AT3G47670, AT3G49400, AT3G55550, AT3G56230, AT3G57960, AT3G60410, AT3G61790, AT3G62630, AT4G00467, AT4G00525, AT4G02870, AT4G04980, AT4G05494, AT4G07670, AT4G08555, AT4G08895, AT4G09130, AT4G12065, AT4G14225,
AT4G16155, AT4G18920, AT4G20362, AT4G21216, AT4G24170, AT4G25090, AT4G28460, AT4G29710, AT4G29930, AT4G33490, AT4G34215, AT4G39110, AT4G39530, AT5G01010, AT5G02385, AT5G04910, AT5G09280, AT5G09940, AT5G14890, AT5G16930, AT5G18220, AT5G19473, AT5G24190, AT5G24940, AT5G25320,
AT5G25340, AT5G25840, AT5G26100, AT5G27944, AT5G38610, AT5G39230, AT5G40070, AT5G40690, AT5G42092, AT5G44360, AT5G46090, AT5G53742, AT5G54375, AT5G55980, AT5G56890, AT5G60700, AT5G61190, AT5G61800, AT5G64950, ATCSLA09, ATL4H, ATLIG4, ATMG00190, ATMG01130, ATOEP16-2,
ATRZ-1A, BAG2, BOR5, CAX6, CAX7, ccmFC, CNGC15, CPK17, CRF3, CRF6, CTL2, CYP718, CYP88A3, DAU1, DAZ2, DG1, DMP7, DYW1, EC1.3, EDA5, EXPA12, FACT, FBA8, GC4, GEX1,
GGT3, GSTF4, HDG7, ICK1, ICK5, IDD12, INP1, KT1, LGO, LGT8, LHCA3, LOG3, LRX1, MC6, MEF18, MEF21, MIF3, MIR156h, MIR172d, MLO14, MO1, MTM1, MYB83, NAC010, NAC044,
NAC050, NAC071, NAC103, NAP7, OFP17, ORA47, PA200, PAC, PDE247, PFS2, PI4K GAMMA 4, PLDALPHA2, PPa3, RBL5, REM22, REV3, RGF9, RLP55, ROPGEF10, RR17, RTM2, SEF, SKIP5, SOT12, SPA3,
SPA4, SPPL5, SPS3F, SRF4, SSL1, SVL5, SWI1, TBL31, TFIIB, TGA9, TH1, TPR12, TPR13, TRFL4, TRM30, TRXF2, TUA5, UBP11, UGT74E2, UMAMIT3, UMAMIT32, UXS5, VDAC3, VDD, WRKY18,
WRKY75

Regulon: NAC052 targets
Transcription factor gene: AT3G10490
Family: NAC
Product: NAC domain containing protein 52
